plastoquinol-9 biosynthesis I

Organism: Zea mays Tzi8
Source: MaizeGDB_E2P2_Tzi8 E2P2 pathway table (computationally predicted pathway/genome database)

Reaction steps:
1. 3-(4-hydroxyphenyl)pyruvate + dioxygen => CO2 + homogentisate (EC 1.13.11.27; 4-HYDROXYPHENYLPYRUVATE-DIOXYGENASE-RXN)
   enzyme: 4-hydroxyphenylpyruvate dioxygenase, encoded by Zm00042ab242780, Zm00042ab318920, Zm00042ab461150
2. all-trans-nonaprenyl diphosphate + homogentisate + H+ => 2-methyl-6-all-trans-nonaprenyl-1,4-benzoquinol + CO2 + diphosphate (EC 2.5.1.117; RXN-2761)
   enzyme: homogentisate solanesyltransferase, encoded by Zm00042ab041220, Zm00042ab096180, Zm00042ab110520, Zm00042ab257410, Zm00042ab442740
3. S-adenosyl-L-methionine + 2-methyl-6-all-trans-nonaprenyl-1,4-benzoquinol => plastoquinol-9 + S-adenosyl-L-homocysteine + H+ (EC 2.1.1.295; RXN-2762)
   enzyme: 2-methyl-6-phytyl-1,4-hydroquinone methyltransferase, encoded by Zm00042ab032870

Genes (9): Zm00042ab242780, Zm00042ab318920, Zm00042ab461150, Zm00042ab041220, Zm00042ab096180, Zm00042ab110520, Zm00042ab257410, Zm00042ab442740, Zm00042ab032870

Identifier: PWY-1581
Synonyms: plastoquinone biosynthesis I; plastoquinone-9 biosynthesis I; plastoquinol biosynthesis I
Pathway class: Plastoquinol Biosynthesis
Evidence in the reference record: computational, experimental
References: PMID 11959123, 20400515

Summary (from the reference record of this pathway):
Plastoquinone, like ubiquinone, is a benzoquinone electron carrier. Plastoquinone is a member of the photosynthetic electron transport chain and is also a cofactor involved in the desaturation of phytoene in the synthesis of carotenoid, a photosynthetic pigment. It is found in higher plants, cyanobacteria and red, brown and green algae. Plastoquinone was isolated originally in in 1946 from alfalfa, but was not identified at the time. It was rediscovered in 1959 and its structure described in the same year (see [PMID 7022156]). The pathway for the biosynthesis of plastoquinone in plants starts with 3-(4-hydroxyphenyl)pyruvate, which is converted to homogentisate. homogentisate is a branching point in the formation of plastoquinones and tocopherols. The committed step in plastoquinone biosynthesis is condensation of homogentisate and all-trans-nonaprenyl diphosphate, which is catalyzed by homogentisate solanyltransferase. A different enzyme (homogentisate phytyltransferase) catalyzes the condensation of homogentisate with phytyl diphosphate, the committed step for biosynthesis of tocopherols (see vitamin E biosynthesis (tocopherols)). There is some indication that the pathway for plastoquinone biosynthesis in cyanobacteria may be different than that of plants. Inactivation of the cyanobacterial MONOMER-13901, which catalyzes the conversion of 3-(4-hydroxyphenyl)pyruvate to homogentisate, while abolishing tocopherol biosynthesis, had no effect on the synthesis of plastoquinone [PMID 12123828]. This finding suggests that plastoquinone may be synthesized in cyanobacteria by a different pathway. However, such an alternative pathway has not been described.
